UMP biosynthesis via salvage pathway in Brugia pahangi

Class: Pyrimidine metabolism. Proteins placed by automatic annotation (unreviewed entries).

Sub-pathway: UMP from uridine
Step 1 of 1: uridine/cytidine kinase (EC 2.7.1.48). Genes: BPAG_LOCUS9723 (A0A0N4TMS6)
  uridine + ATP = UMP + ADP + H(+) [RHEA:16825]
  cytidine + ATP = CMP + ADP + H(+) [RHEA:24674]
Step 1 of 1: uridine/cytidine kinase (EC 2.7.1.48). Genes: BPAG_LOCUS8032 (A0A0N4TIK5)
  cytidine + ATP = CMP + ADP + H(+) [RHEA:24674]
  uridine + ATP = UMP + ADP + H(+) [RHEA:16825]
